Organism: Antarcticibacterium flavum JB01H24, genome GCF_006159205.1 (Bacteroidota); 6 of 10 orthologous groups of one pathway present.

- ThrA, Homoserine dehydrogenase (COG0460; EC 1.1.1.3): FHG64_RS03830 (WP_139065179.1, 815 aa), FHG64_RS19545 (WP_246054303.1, 357 aa)
  (1) L-homoserine + NAD(+) = L-aspartate 4-semialdehyde + NADH + H(+). (2) L-homoserine + NADP(+) = L-aspartate 4-semialdehyde + NADPH + H(+)
- MetC, Cystathionine gamma-synthase (COG0626; EC 2.5.1.48): FHG64_RS08950 (WP_139066074.1, 380 aa), FHG64_RS09160 (WP_139066114.1, 614 aa), FHG64_RS16545 (WP_139067431.1, 384 aa), FHG64_RS16735 (WP_139067464.1, 404 aa)
  O-succinyl-L-homoserine + L-cysteine = L,L-cystathionine + succinate + H(+)
- MET2, Homoserine O-acetyltransferase (COG2021; EC 2.3.1.31): FHG64_RS19550 (WP_246054305.1, 335 aa)
  L-homoserine + acetyl-CoA = O-acetyl-L-homoserine + CoA
- MET17, O-acetylhomoserine sulfhydrylase (COG2873; EC 2.5.1.49): FHG64_RS05520 (WP_139065488.1, 389 aa), FHG64_RS05530 (WP_139065489.1, 430 aa)
  O-acetyl-L-homoserine + methanethiol = L-methionine + acetate + H(+)
- MetH1, Methionine synthase I (cobalamin-dependent), methyltransferase domain (COG0646; EC 2.1.1.13): FHG64_RS05505 (WP_139065485.1, 339 aa)
  (6S)-5-methyl-5,6,7,8-tetrahydrofolate + L-homocysteine = (6S)-5,6,7,8-tetrahydrofolate + L-methionine
- MetK, S-adenosylmethionine synthetase (COG0192; EC 2.5.1.6): FHG64_RS05545 (WP_139065492.1, 419 aa)
  L-methionine + ATP + H2O = S-adenosyl-L-methionine + phosphate + diphosphate
Not found in this genome: MetA (COG1897), MetE (COG0620), MetH2 (COG1410), MetK2 (COG1812)

Pathway or system: Methionine biosynthesis.
